Insulin secretion - Dipodomys spectabilis (banner-tailed kangaroo rat)
KEGG pathway dsp04911
Organism: Dipodomys spectabilis (banner-tailed kangaroo rat) (Eukaryotes > Animals > Mammals > Rodents)
The steps and any description are KEGG's general ones. This genome's genes are matched to them by orthology.
Class: Organismal Systems > Endocrine system

Interactions and regulation (reference wiring, genes placed by orthology)
- ATP inhibits Trpm4 and Abcc8.
- Calcium cation activates Camk2g group (Camk2g, Camk2a, Camk2d, Camk2b).
- Gcg activates Glp1r.
- Glp1r activates 122124612 [GNAS]/122124614 [GNAS].
- 122124612 [GNAS]/122124614 [GNAS] activates Adcy1 group (Adcy1, Adcy2, Adcy3, Adcy4, Adcy5, Adcy6, Adcy7, Adcy8, Adcy9).
- Adcy1 group activates 3',5'-Cyclic AMP.
- 3',5'-Cyclic AMP activates Prkacb/Prkaca and Rapgef4.
- Prkacb/Prkaca activates Creb1 group (Creb1, Atf2, Atf4, Creb3l3, Creb3l1, Creb3l2, Creb3l4, Creb3, Creb5, Atf6b), Cacna1d/Cacna1f/Cacna1s, Pdx1 and Itpr3.
- Prkacb/Prkaca inhibits Abcc8.
- Pdx1 induces expression of Ins.
- Creb1 group induces expression of Ins.
- Rapgef4 activates the complex of Rims2 + Pclo and Ryr2.
- Rapgef4 inhibits Abcc8.
- The complex of Rims2 + Pclo activates Rab3a.
- Gip activates Gpr119.
- Gpr119 activates 122124612 [GNAS]/122124614 [GNAS].
- Adcyap1 activates Adcyap1r1.
- Adcyap1r1 activates 122124612 [GNAS]/122124614 [GNAS] and Gnaq/Gna11.
- Gnaq/Gna11 activates Plcb3 group (Plcb3, Plcb2, Plcb1, Plcb4).
- Plcb3 group activates D-myo-Inositol 1,4,5-trisphosphate and Diacylglycerol.
- D-myo-Inositol 1,4,5-trisphosphate activates Itpr3.
- Diacylglycerol activates Prkca/Prkcb/Prkcg.
- Acetylcholine activates Chrm3.
- Chrm3 activates Gnaq/Gna11.
- Cckar activates Gnaq/Gna11.
- Fatty acid activates Ffar1.
- Ffar1 activates Gnaq/Gna11.

Genes
- Fxyd2 (122110287): sodium/potassium-transporting ATPase subunit gamma isoform X1 [K01538]
- Atp1a3 (122097361): sodium/potassium-transporting ATPase subunit alpha-3 [K01539; EC 7.2.2.13]
- Atp1a4 (122109204): sodium/potassium-transporting ATPase subunit alpha-4 [K01539; EC 7.2.2.13]
- 122109693: sodium/potassium-transporting ATPase subunit alpha-2 isoform X1 [K01539; EC 7.2.2.13]
- Atp1a1 (122118322): sodium/potassium-transporting ATPase subunit alpha-1 isoform X1 [K01539; EC 7.2.2.13]
- Atp1b3 (122095270): sodium/potassium-transporting ATPase subunit beta-3 [K01540]
- Atp1b4 (122095401): protein ATP1B4 isoform X1 [K01540]
- 122098267: sodium/potassium-transporting ATPase subunit beta-3-like [K01540]
- Atp1b2 (122100434): sodium/potassium-transporting ATPase subunit beta-2 [K01540]
- Atp1b1 (122103692): sodium/potassium-transporting ATPase subunit beta-1 [K01540]
- Prkca (122128350): protein kinase C alpha type [K02677; EC 2.7.11.13]
- Chrm3 (122112994): muscarinic acetylcholine receptor M3 [K04131]
- Cckar (122104090): cholecystokinin A receptor [K04194]
- Ffar1 (122097499): free fatty acid receptor 1 [K04325]
- Prkacb (122104508): cAMP-dependent protein kinase catalytic subunit beta isoform X1 [K04345; EC 2.7.11.11]
- Prkaca (122119798): cAMP-dependent protein kinase catalytic subunit alpha isoform X1 [K04345; EC 2.7.11.11]
- Rapgef4 (122120106): rap guanine nucleotide exchange factor 4 isoform X1 [K04351]
- Atf4 (122123666): cyclic AMP-dependent transcription factor ATF-4 [K04374]
- Atf2 (122120051): LOW QUALITY PROTEIN: cyclic AMP-dependent transcription factor ATF-2 [K04450]
- Camk2g (122116510): calcium/calmodulin-dependent protein kinase type II subunit gamma isoform X1 [K04515; EC 2.7.11.17]
- Camk2a (122118130): calcium/calmodulin-dependent protein kinase type II subunit alpha isoform X1 [K04515; EC 2.7.11.17]
- Camk2d (122123175): calcium/calmodulin-dependent protein kinase type II subunit delta isoform X1 [K04515; EC 2.7.11.17]
- Camk2b (122128054): calcium/calmodulin-dependent protein kinase type II subunit beta [K04515; EC 2.7.11.17]
- Ins (122102073): insulin [K04526]
- Stx1a (122114891): syntaxin 1A [K04560]
- Glp1r (122111397): glucagon-like peptide 1 receptor [K04581]
- Adcyap1r1 (122120837): pituitary adenylate cyclase-activating polypeptide type I receptor [K04587]
- 122124612: guanine nucleotide-binding protein G(s) subunit alpha isoform X1 [K04632]
- 122124614: neuroendocrine secretory protein 55-like [K04632]
- Gnaq (122095118): guanine nucleotide-binding protein G(q) subunit alpha [K04634]
- Gna11 (122099338): guanine nucleotide-binding protein subunit alpha-11 [K04635]
- Cacna1d (122108123): voltage-dependent L-type calcium channel subunit alpha-1D [K04851]
- Cacna1f (122098776): voltage-dependent L-type calcium channel subunit alpha-1F isoform X1 [K04853]
- Cacna1s (122126705): voltage-dependent L-type calcium channel subunit alpha-1S [K04857]
- Kcnma1 (122116532): calcium-activated potassium channel subunit alpha-1 isoform X1 [K04936]
- Kcnmb1 (122101867): calcium-activated potassium channel subunit beta-1 [K04937]
- Kcnmb2 (122107285): calcium-activated potassium channel subunit beta-2 [K04938]
- Kcnmb3 (122107276): calcium-activated potassium channel subunit beta-3 [K04939]
- Kcnmb4 (122124245): calcium-activated potassium channel subunit beta-4 [K04941]
- Kcnn1 (122100856): potassium intermediate/small conductance calcium-activated channel subfamily N member 1 [K04942]
- Kcnn2 (122101981): potassium intermediate/small conductance calcium-activated channel subfamily N member 2 [K04943]
- Kcnn3 (122109469): potassium intermediate/small conductance calcium-activated channel subfamily N member 3 [K04944]
- Kcnn4 (122097554): intermediate conductance calcium-activated potassium channel protein 4 [K04945]
- Itpr3 (122111510): inositol 1,4,5-trisphosphate receptor type 3 isoform X1 [K04960]
- Ryr2 (122113232): ryanodine receptor 2 [K04962]
- Trpm4 (122125888): transient receptor potential cation channel subfamily M member 4 [K04979]
- Kcnj11 (122117712): potassium inwardly-rectifying channel subfamily J member 11 [K05004]
- Abcc8 (122117689): ATP-binding cassette sub-family C member 8 isoform X1 [K05032]
- Gip (122103601): gastric inhibitory polypeptide [K05258]
- Gcg (122124972): glucagon [K05259]
- Adcyap1 (122104367): pituitary adenylate cyclase-activating polypeptide [K05262]
- Kcnu1 (122125078): potassium channel subfamily U member 1 [K05274]
- Plcb3 (122105124): 1-phosphatidylinositol 4,5-bisphosphate phosphodiesterase beta-3 [K05858; EC 3.1.4.11]
- Plcb2 (122114401): 1-phosphatidylinositol 4,5-bisphosphate phosphodiesterase beta-2 isoform X1 [K05858; EC 3.1.4.11]
- Plcb1 (122120299): 1-phosphatidylinositol 4,5-bisphosphate phosphodiesterase beta-1 isoform X1 [K05858; EC 3.1.4.11]
- Plcb4 (122120360): 1-phosphatidylinositol 4,5-bisphosphate phosphodiesterase beta-4 [K05858; EC 3.1.4.11]
- Creb1 (122107322): cyclic AMP-responsive element-binding protein 1 isoform X1 [K05870]
- Slc2a1 (122106804): solute carrier family 2, facilitated glucose transporter member 1 [K07299]
- Slc2a2 (122107286): solute carrier family 2, facilitated glucose transporter member 2 [K07593]
- Pdx1 (122112655): pancreas/duodenum homeobox protein 1 [K07594]
- Rab3a (122100879): ras-related protein Rab-3A [K07882]
- Adcy1 (122128067): adenylate cyclase type 1 [K08041; EC 4.6.1.1]
- Adcy2 (122120987): adenylate cyclase type 2 [K08042; EC 4.6.1.1]
- Adcy3 (122122500): adenylate cyclase type 3 isoform X1 [K08043; EC 4.6.1.1]
- Adcy4 (122113375): adenylate cyclase type 4 [K08044; EC 4.6.1.1]
- Adcy5 (122097950): adenylate cyclase type 5 [K08045; EC 4.6.1.1]
- Adcy6 (122106258): adenylate cyclase type 6 isoform X1 [K08046; EC 4.6.1.1]
- Adcy7 (122119361): adenylate cyclase type 7 isoform X1 [K08047; EC 4.6.1.1]
- Adcy8 (122125337): adenylate cyclase type 8 isoform X1 [K08048; EC 4.6.1.1]
- Adcy9 (122123783): adenylate cyclase type 9 isoform X1 [K08049; EC 4.6.1.1]
- Gpr119 (122109948): glucose-dependent insulinotropic receptor [K08424]
- Creb5 (122112193): cyclic AMP-responsive element-binding protein 5 [K09047]
- Creb3l3 (122099328): cyclic AMP-responsive element-binding protein 3-like protein 3 [K09048]
- Creb3l1 (122105011): cyclic AMP-responsive element-binding protein 3-like protein 1 isoform X1 [K09048]
- Creb3l2 (122105949): cyclic AMP-responsive element-binding protein 3-like protein 2 isoform X1 [K09048]
- Creb3l4 (122109534): cyclic AMP-responsive element-binding protein 3-like protein 4 [K09048]
- Creb3 (122122893): cyclic AMP-responsive element-binding protein 3 isoform X1 [K09048]
- Atf6b (122111396): LOW QUALITY PROTEIN: cyclic AMP-dependent transcription factor ATF-6 beta [K09049]
- Gck (122128065): hexokinase-4 [K12407; EC 2.7.1.2]
- Vamp2 (122100405): vesicle-associated membrane protein 2 [K13504]
- Rims2 (122102365): regulating synaptic membrane exocytosis protein 2 [K15297]
- Pclo (122111903): protein piccolo [K16882]
- Snap25 (122120442): synaptosomal-associated protein 25 [K18211]
- Prkcb (122116145): protein kinase C beta type isoform X1 [K19662; EC 2.7.11.13]
- Prkcg (122110671): protein kinase C gamma type isoform X1 [K19663; EC 2.7.11.13]
